Lanosterol biosynthesis in Lachancea lanzarotensis

Class: Terpene metabolism. Proteins placed by automatic annotation (unreviewed entries).

Sub-pathway: lanosterol from farnesyl diphosphate
Step 1 of 3: squalene synthase (EC 2.5.1.21). Genes: LALA0_S12e01310g (A0A0C7N358)
  2 (2E,6E)-farnesyl diphosphate + NADH + H(+) = squalene + 2 diphosphate + NAD(+) [RHEA:32299]
  2 (2E,6E)-farnesyl diphosphate + NADPH + H(+) = squalene + 2 diphosphate + NADP(+) [RHEA:32295]
Step 2 of 3: squalene monooxygenase (EC 1.14.14.17). Genes: LALA0_S06e03268g (A0A0C7MS31)
  squalene + reduced [NADPH--hemoprotein reductase] + O2 = (S)-2,3-epoxysqualene + oxidized [NADPH--hemoprotein reductase] + H2O + H(+) [RHEA:25282]
